Target: Patl1
Organism: Mus musculus (translated from human by orthology)
Identifier: Q3TC46
Protein name: Protein PAT1 homolog 1

Regulation collected from pathway and interaction resources:
1. Signalling regulators without a cited paper, each acts on Patl1: Mtor [HPRD, PhosphoSite, iPTMnet, phosphoELM]
2. Phosphorylation at Ser179 by Mtor [HPRD, PhosphoSite, phosphoELM]
3. Phosphorylation at Ser184 by Mtor [HPRD, PhosphoSite, phosphoELM]
4. Phosphorylation at Thr194 by Mtor [PhosphoSite]
5. Binding partners, no direction known: Ddx6 [BioGRID, HINT, IntAct; PMID 23851565, 20584987, 26184334, 29510985, 35271311]; Fhl3 [HuRI, IntAct; PMID 25416956, 32296183]; Lsm1 [HINT, HuRI, IntAct; PMID 20584987, 33961781, 32296183]; Lsm6 [HINT, HuRI, IntAct; PMID 33961781, 32296183]